Protein lipoylation via endogenous pathway in Brucella grignonensis

Class: Protein modification. Proteins placed by automatic annotation (unreviewed entries).

Sub-pathway: protein N(6)-(lipoyl)lysine from octanoyl-[acyl-carrier-protein]
Step 1 of 2: lipoyl(octanoyl) transferase (EC 2.3.1.181). Genes: lipB (CEV33_1069, A0A256FC93)
  octanoyl-[ACP] + L-lysyl-[protein] = N(6)-octanoyl-L-lysyl-[protein] + holo-[ACP] + H(+) [RHEA:17665]
Step 2 of 2: lipoyl synthase (EC 2.8.1.8). Genes: lipA (CEV33_0151, A0A256FMP6)
  [[Fe-S] cluster scaffold protein carrying a second [4Fe-4S](2+) cluster] + N(6)-octanoyl-L-lysyl-[protein] + 2 oxidized [2Fe-2S]-[ferredoxin] + 2 S-adenosyl-L-methionine + 4 H(+) = [[Fe-S] cluster scaffold protein] + N(6)-[(R)-dihydrolipoyl]-L-lysyl-[protein] + 4 Fe(3+) + 2 hydrogen sulfide + 2 5'-deoxyadenosine + 2 L-methionine + 2 reduced [2Fe-2S]-[ferredoxin] [RHEA:16585]
